Organism: Glycomyces artemisiae. Proteins placed by automatic annotation (unreviewed entries).

Sub-pathway: (S)-tetrahydrodipicolinate from L-aspartate
Step 1 of 4: aspartate kinase (EC 2.7.2.4). Genes: B0I28_102713 (A0A2T0UT62)
  L-aspartate + ATP = 4-phospho-L-aspartate + ADP [RHEA:23776]
Step 2 of 4: aspartate-semialdehyde dehydrogenase (EC 1.2.1.11). Genes: B0I28_102714 (A0A2T0UT41)
  L-aspartate 4-semialdehyde + phosphate + NADP(+) = 4-phospho-L-aspartate + NADPH + H(+) [RHEA:24284]
Step 3 of 4: 4-hydroxy-tetrahydrodipicolinate synthase (EC 4.3.3.7). Genes: dapA (B0I28_101328, A0A2T0UVP7)
  L-aspartate 4-semialdehyde + pyruvate = (2S,4S)-4-hydroxy-2,3,4,5-tetrahydrodipicolinate + H2O + H(+) [RHEA:34171]
Step 4 of 4: 4-hydroxy-tetrahydrodipicolinate reductase (EC 1.17.1.8). Genes: dapB (B0I28_101321, A0A2T0UVQ9)
  (S)-2,3,4,5-tetrahydrodipicolinate + NADP(+) + H2O = (2S,4S)-4-hydroxy-2,3,4,5-tetrahydrodipicolinate + NADPH + H(+) [RHEA:35331]
  (S)-2,3,4,5-tetrahydrodipicolinate + NAD(+) + H2O = (2S,4S)-4-hydroxy-2,3,4,5-tetrahydrodipicolinate + NADH + H(+) [RHEA:35323]

Sub-pathway: LL-2,6-diaminopimelate from (S)-tetrahydrodipicolinate (succinylase route)
Step 1 of 3: 2,3,4,5-tetrahydropyridine-2,6-dicarboxylate N-succinyltransferase (EC 2.3.1.117). Genes: dapD (B0I28_106299, A0A2T0UJ32)
  (S)-2,3,4,5-tetrahydrodipicolinate + succinyl-CoA + H2O = (S)-2-succinylamino-6-oxoheptanedioate + CoA [RHEA:17325]

Sub-pathway: DL-2,6-diaminopimelate from LL-2,6-diaminopimelate
Step 1 of 1: diaminopimelate epimerase (EC 5.1.1.7). Genes: dapF (B0I28_106118, A0A2T0UIK6)
  (2S,6S)-2,6-diaminopimelate = meso-2,6-diaminopimelate [RHEA:15393]

Sub-pathway: L-lysine from DL-2,6-diaminopimelate
Step 1 of 1: diaminopimelate decarboxylase (EC 4.1.1.20). Genes: lysA (B0I28_106179, A0A2T0UII6)
  meso-2,6-diaminopimelate + H(+) = L-lysine + CO2 [RHEA:15101]

Pathway: L-lysine biosynthesis via DAP pathway (amino-acid biosynthesis) in Glycomyces artemisiae.
